Oxidoreductases: acting on the CH-NH2 group of donors (EC 1.4) in the metabolic network rhea_MYCTU of Mycobacterium tuberculosis (strain ATCC 25618 / H37Rv)

- glutamate synthase (NADPH): NADP(+) + 2 L-glutamate <=> 2-oxoglutarate + NADPH + H(+) + L-glutamine [generic compartment 1]. Genes: gltB or gltD. EC 1.4.1.13
- pyridoxal 5'-phosphate synthase: pyridoxal 5'-phosphate + H2O2 <=> pyridoxine 5'-phosphate + O2 [generic compartment 1]. Genes: pdxH. EC 1.4.3.5
- glutamate dehydrogenase: NADH + 2-oxoglutarate + H(+) + NH4(+) <=> NAD(+) + L-glutamate + H2O [generic compartment 1]. Genes: gdh. EC 1.4.1.2
- alanine dehydrogenase: L-alanine + NAD(+) + H2O <=> NADH + H(+) + pyruvate + NH4(+) [generic compartment 1]. Genes: ald. EC 1.4.1.1
- D-amino-acid oxidase: NH4(+) + a 2-oxocarboxylate + H2O2 <=> O2 + a D-alpha-amino acid + H2O [generic compartment 1]. Genes: aao. EC 1.4.3.3
- glycine dehydrogenase (aminomethyl-transferring): N(6)-[(R)-lipoyl]-L-lysyl-[glycine-cleavage complex H protein] + glycine <=> N(6)-[(R)-S(8)-aminomethyldihydrolipoyl]-L-lysyl-[glycine-cleavage complex H protein] + CO2 [generic compartment 1]. Genes: gcvB. EC 1.4.4.2
- pre-mycofactocin synthase: pre-mycofactocin + NH4(+) + H2O2 <=> 3-amino-5-[(4-hydroxyphenyl)methyl]-4,4-dimethyl-2-pyrrolidin-2-one + O2 + H2O [generic compartment 1]. Genes: Rv0694. EC 1.4.3.26
- L-aspartate oxidase: L-aspartate + O2 <=> iminosuccinate + H2O2 [generic compartment 1]. Genes: nadB. EC 1.4.3.16
